Pentose phosphate pathway in Thiothrix disciformis DSM 14473
Subsystem of EMBL GEMs Thiothrix disciformis DSM 14473, a genome-scale metabolic model of Thiothrix disciformis DSM 14473. It holds 12 reactions and 10 genes.
The model file names no subsystems; reactions are grouped by the subsystem or pathway that their identifiers have in BiGG, VMH, KEGG or MetaCyc, so a group may be only a fragment of its pathway.

- D-Glucose 6-phosphate + NADP+ <-> 6-phospho-D-glucono-1,5-lactone + H+ + NADPH in the cytosol. Glucose 6-phosphate dehydrogenase (EC 1.1.1.49), encoded by WP_020394692.1.
- 6-phospho-D-glucono-1,5-lactone + H2O -> 6-Phospho-D-gluconate + H+ in the cytosol. 6-phosphogluconolactonase (EC 3.1.1.31), encoded by WP_020394691.1.
- 6-Phospho-D-gluconate -> 2-Dehydro-3-deoxy-D-gluconate 6-phosphate + H2O in the cytosol. 6-phosphogluconate dehydratase (EC 4.2.1.12), encoded by WP_020394690.1.
- 2-Dehydro-3-deoxy-D-gluconate 6-phosphate -> Glyceraldehyde 3-phosphate + Pyruvate in the cytosol. 2-dehydro-3-deoxy-phosphogluconate aldolase (EC 4.1.2.55), encoded by WP_020394688.1.
- Glyceraldehyde 3-phosphate + Sedoheptulose 7-phosphate <-> D-Erythrose 4-phosphate + D-Fructose 6-phosphate in the cytosol. Transaldolase (EC 2.2.1.2), encoded by WP_020394647.1.
- D-Erythrose 4-phosphate + D-Xylulose 5-phosphate <-> D-Fructose 6-phosphate + Glyceraldehyde 3-phosphate in the cytosol. Transketolase (EC 2.2.1.1), encoded by WP_020395331.1.
- Alpha-D-Ribose 5-phosphate + D-Xylulose 5-phosphate <-> Glyceraldehyde 3-phosphate + Sedoheptulose 7-phosphate in the cytosol. Transketolase (EC 2.2.1.1), encoded by WP_020395331.1.
- 6-Phospho-D-gluconate + NADP+ -> CO2 + NADPH + D-Ribulose 5-phosphate in the cytosol. Phosphogluconate dehydrogenase (EC 1.1.1.44), encoded by WP_020395087.1.
- D-Ribulose 5-phosphate <-> D-Xylulose 5-phosphate in the cytosol. Ribulose 5-phosphate 3-epimerase (EC 5.1.3.1), encoded by WP_020397070.1.
- Alpha-D-Ribose 5-phosphate <-> D-Ribulose 5-phosphate in the cytosol. Ribose-5-phosphate isomerase (EC 5.3.1.6), encoded by WP_020395848.1.
- D-Glucose 6-phosphate <-> Beta D glucose 6 phosphate in the cytosol. Glucose 6 phosphate isomerase (EC 5.3.1.9), encoded by WP_020394689.1.
- NADP+ + Beta D glucose 6 phosphate -> 6-phospho-D-glucono-1,5-lactone + H+ + NADPH in the cytosol. Beta-D-Glucose-6-phosphate NADP+ 1-oxoreductase (EC 1.1.1.49), encoded by WP_020394692.1.

Genes: WP_020394688.1, WP_020394690.1, WP_020394692.1, WP_020394689.1, WP_020395087.1, WP_020394691.1, WP_020397070.1, WP_020395848.1, WP_020394647.1, WP_020395331.1